Biosynthesis of various plant secondary metabolites - Lacipirellula limnantheis
KEGG pathway llh00999
Organism: Lacipirellula limnantheis (Prokaryotes > Bacteria > Planctomycetota > Lacipirellula)
Derived from the reference map by orthology, which does not show that the pathway is active here.
Class: Metabolism > Biosynthesis of other secondary metabolites

## Reactions
L-Methionine => S-Adenosyl-L-methionine. Orthophosphate + Diphosphate + S-Adenosyl-L-methionine <=> ATP + L-Methionine + H2O (R00177, EC 2.5.1.6). Catalysed by S-adenosylmethionine synthetase: metK (I41_45670).
cis-beta-D-Glucosyl-2-hydroxycinnamate => cis-2-Hydroxycinnamate. cis-beta-D-Glucosyl-2-hydroxycinnamate + H2O <=> cis-2-Hydroxycinnamate + D-Glucose (R04998, EC 3.2.1.21). Catalysed by beta-glucosidase: bglX (I41_29210).
3-Dehydroshikimate => 3,5-Dehydroshikimate. 3-Dehydroshikimate + NADP+ <=> 3,5-Dehydroshikimate + NADPH + H+ (R12885, EC 1.1.1.25). Catalysed by 3-dehydroquinate dehydratase / shikimate dehydrogenase: aroE_1 (I41_35390).
